L-tryptophan biosynthesis in Mycolicibacterium moriokaense

Class: Amino-acid biosynthesis. Proteins placed by automatic annotation (unreviewed entries).

Sub-pathway: L-tryptophan from chorismate
Step 1 of 5: anthranilate synthase (EC 4.1.3.27). Genes: trpE (C8E89_105308, A0A318HXD9)
  chorismate + L-glutamine = anthranilate + pyruvate + L-glutamate + H(+) [RHEA:21732]
Step 2 of 5: anthranilate phosphoribosyltransferase (EC 2.4.2.18). Genes: trpD (C8E89_108195, A0A318HU50)
  N-(5-phospho-beta-D-ribosyl)anthranilate + diphosphate = 5-phospho-alpha-D-ribose 1-diphosphate + anthranilate [RHEA:11768]
Step 3 of 5: phosphoribosylanthranilate isomerase (EC 5.3.1.24); 1-(5-phosphoribosyl)-5-[(5-phosphoribosylamino)methylideneamino]imidazole-4-carboxamide isomerase (EC 5.3.1.16). Genes: priA (C8E89_105299, A0A318HJB6)
  N-(5-phospho-beta-D-ribosyl)anthranilate = 1-(2-carboxyphenylamino)-1-deoxy-D-ribulose 5-phosphate [RHEA:21540]
  1-(5-phospho-beta-D-ribosyl)-5-[(5-phospho-beta-D-ribosylamino)methylideneamino]imidazole-4-carboxamide = 5-[(5-phospho-1-deoxy-D-ribulos-1-ylimino)methylamino]-1-(5-phospho-beta-D-ribosyl)imidazole-4-carboxamide [RHEA:15469]
Step 4 of 5: indole-3-glycerol-phosphate synthase (EC 4.1.1.48). Genes: trpC (C8E89_105310, A0A318HJ62)
  1-(2-carboxyphenylamino)-1-deoxy-D-ribulose 5-phosphate + H(+) = (1S,2R)-1-C-(indol-3-yl)glycerol 3-phosphate + CO2 + H2O [RHEA:23476]
Step 5 of 5: tryptophan synthase (EC 4.2.1.20). Genes: trpA (C8E89_105312, A0A318HIF8), trpB (C8E89_105311, A0A318HIZ9)
  (1S,2R)-1-C-(indol-3-yl)glycerol 3-phosphate + L-serine = D-glyceraldehyde 3-phosphate + L-tryptophan + H2O [RHEA:10532]
